# Chromatin organisation > nucleosome remodeling > other chromatin remodeling activities > SMARCAL1-like group

Organism: Populus trichocarpa
Source: MapMan bin assignment (PLAZA 5.0)

Chromatin organisation > nucleosome remodeling > other chromatin remodeling activities > SMARCAL1-like group > chromatin remodeling factor (SMARCAL1) (2):
- LOC7487130 (uncharacterized LOC7487130)
- LOC7496488 (uncharacterized LOC7496488)

Identifier: 12.4.8.4
Parent bin: Chromatin organisation > nucleosome remodeling > other chromatin remodeling activities
Child terms with annotated genes: Chromatin organisation > nucleosome remodeling > other chromatin remodeling activities > SMARCAL1-like group > chromatin remodeling factor (SMARCAL1) (2)
